Organism: Oryza sativa ssp. indica
Source: MapMan bin assignment (PLAZA 5.0)

Genes assigned to this bin (1):
- OsR498G0307367300.01

MapMan bin: Cytoskeleton organisation > microfilament network > actin polymerisation > Arp2/3 actin polymerization initiation complex > component ArpC4
Identifier: 20.2.2.1.6
Parent bin: Cytoskeleton organisation > microfilament network > actin polymerisation > Arp2/3 actin polymerization initiation complex
